Pathway: Benzoate degradation - Kyrpidia spormannii
KEGG pathway kyr00362
Organism: Kyrpidia spormannii (Prokaryotes > Bacteria > Bacilli > Kyrpidia)
Derived from the reference map by orthology, which does not show that the pathway is active here.
Class: Metabolism > Xenobiotics biodegradation and metabolism

Catechol meta-cleavage, catechol => acetyl-CoA / 4-methylcatechol => propanoyl-CoA (module M00569, complete in this genome):
1. Catechol => 2-Hydroxymuconate semialdehyde. Catechol + Oxygen <=> 2-Hydroxymuconate semialdehyde (R00816, EC 1.13.11.2). Catalysed by catechol 2,3-dioxygenase: CVV65_03265, CVV65_10370, CVV65_10630, CVV65_11350.
2. 2-Hydroxymuconate semialdehyde => 2-Hydroxymuconate. 2-Hydroxymuconate semialdehyde + NAD+ + H2O <=> 2-Hydroxymuconate + NADH + H+ (R02762, EC 1.2.1.85). Catalysed by aminomuconate-semialdehyde/2-hydroxymuconate-6-semialdehyde dehydrogenase: CVV65_10360, CVV65_11305.
3. 2-Hydroxymuconate <=> gamma-Oxalocrotonate (R03966, EC 5.3.2.6). Catalysed by 4-oxalocrotonate tautomerase: CVV65_10335, CVV65_11280.
4. gamma-Oxalocrotonate => 2-Hydroxy-2,4-pentadienoate. gamma-Oxalocrotonate <=> 2-Hydroxy-2,4-pentadienoate + CO2 (R02602, EC 4.1.1.77). Catalysed by 2-oxo-3-hexenedioate decarboxylase: CVV65_10340, CVV65_11285.
  Alternative to steps 2-4: 2-Hydroxymuconate semialdehyde => 2-Hydroxy-2,4-pentadienoate. 2-Hydroxy-2,4-pentadienoate + Formate <=> 2-Hydroxymuconate semialdehyde + H2O (R02604, EC 3.7.1.9). Catalysed by 2-hydroxymuconate-semialdehyde hydrolase: CVV65_11320.
5. 2-Hydroxy-2,4-pentadienoate => 4-Hydroxy-2-oxopentanoate. 2-Hydroxy-2,4-pentadienoate + H2O <=> 4-Hydroxy-2-oxopentanoate (R02601, EC 4.2.1.80). Catalysed by 2-keto-4-pentenoate hydratase: CVV65_10355, CVV65_11300.
6. 4-Hydroxy-2-oxopentanoate => Pyruvate + Acetaldehyde. Acetaldehyde + Pyruvate <=> 4-Hydroxy-2-oxopentanoate (R00750, EC 4.1.3.39). Catalysed by 4-hydroxy-2-oxovalerate/4-hydroxy-2-oxohexanoate aldolase: dmpG (CVV65_10345), dmpG (CVV65_11290).
7. Acetaldehyde <=> Acetyl-CoA. Acetaldehyde + CoA + NAD+ <=> Acetyl-CoA + NADH + H+ (R00228, EC 1.2.1.10). Catalysed by acetaldehyde dehydrogenase: CVV65_10350, CVV65_11295.
8. New starting compound: 4-Methylcatechol => 2-Hydroxy-5-methyl-cis,cis-muconic semialdehyde. 4-Methylcatechol + Oxygen <=> 2-Hydroxy-5-methyl-cis,cis-muconic semialdehyde (R05295, EC 1.13.11.2). Catalysed by catechol 2,3-dioxygenase: CVV65_03265, CVV65_10370, CVV65_10630, CVV65_11350.
9. 2-Hydroxy-5-methyl-cis,cis-muconic semialdehyde => 2-Hydroxy-5-methyl-cis,cis-muconate. 2-Hydroxy-5-methyl-cis,cis-muconic semialdehyde + NAD+ + H2O <=> 2-Hydroxy-5-methyl-cis,cis-muconate + NADH + H+ (R05353, EC 1.2.1.85). Catalysed by aminomuconate-semialdehyde/2-hydroxymuconate-6-semialdehyde dehydrogenase: CVV65_10360, CVV65_11305.
10. 2-Hydroxy-5-methyl-cis,cis-muconate <=> 2-Oxo-5-methyl-cis-muconate (R05389, EC 5.3.2.6). Catalysed by 4-oxalocrotonate tautomerase: CVV65_10335, CVV65_11280.
11. 2-Oxo-5-methyl-cis-muconate => 2-Hydroxy-cis-hex-2,4-dienoate. 2-Oxo-5-methyl-cis-muconate <=> 2-Hydroxy-cis-hex-2,4-dienoate + CO2 (R05374, EC 4.1.1.77). Catalysed by 2-oxo-3-hexenedioate decarboxylase: CVV65_10340, CVV65_11285.
  Alternative to steps 9-11: 2-Hydroxy-5-methyl-cis,cis-muconic semialdehyde => 2-Hydroxy-cis-hex-2,4-dienoate. 2-Hydroxy-5-methyl-cis,cis-muconic semialdehyde + H2O <=> Formate + 2-Hydroxy-cis-hex-2,4-dienoate (R05865, EC 3.7.1.9). Catalysed by 2-hydroxymuconate-semialdehyde hydrolase: CVV65_11320.
12. 2-Hydroxy-cis-hex-2,4-dienoate => 4-Hydroxy-2-oxohexanoic acid. Reaction R05864. No gene is listed for this step.
13. 4-Hydroxy-2-oxohexanoic acid => Pyruvate + Propanal. Propanal + Pyruvate <=> 4-Hydroxy-2-oxohexanoic acid (R05298, EC 4.1.3.43). Catalysed by 4-hydroxy-2-oxovalerate/4-hydroxy-2-oxohexanoate aldolase: dmpG.
14. Propanal => Propanoyl-CoA. Reaction R09097. No gene is listed for this step.

Benzoate degradation, cyclohexanecarboxylic acid =>pimeloyl-CoA (module M00540, partly present):
1. Cyclohexane-1-carboxylate => Cyclohexane-1-carbonyl-CoA. Cyclohexane-1-carboxylate + CoA + ATP <=> Cyclohexane-1-carbonyl-CoA + AMP + Diphosphate (R05620, EC 6.2.1.-). Catalysed by cyclohexanecarboxylate-CoA ligase: CVV65_12200.
2. Cyclohexane-1-carbonyl-CoA => Cyclohex-1-ene-1-carbonyl-CoA. Cyclohexane-1-carbonyl-CoA + Acceptor <=> Cyclohex-1-ene-1-carbonyl-CoA + Reduced acceptor (R05619, EC 1.3.-.-). Catalysed by cyclohexanecarboxyl-CoA dehydrogenase: CVV65_12195.
3. Cyclohex-1-ene-1-carbonyl-CoA => 2-Hydroxycyclohexane-1-carbonyl-CoA. Reaction R05600. No gene is listed for this step.
4. 2-Hydroxycyclohexane-1-carbonyl-CoA => 2-Oxocyclohexane-1-carbonyl-CoA. 2-Hydroxycyclohexane-1-carbonyl-CoA + NAD+ <=> 2-Oxocyclohexane-1-carbonyl-CoA + NADH + H+ (R05582, EC 1.1.1.-). Catalysed by 2-hydroxycyclohexanecarboxyl-CoA dehydrogenase: CVV65_05915, CVV65_12205.
5. 2-Oxocyclohexane-1-carbonyl-CoA => Pimeloyl-CoA. 2-Oxocyclohexane-1-carbonyl-CoA + H2O <=> Pimeloyl-CoA (R05592, EC 3.1.2.-). Catalysed by 2-ketocyclohexanecarboxyl-CoA hydrolase: CVV65_05920.

Further reactions:
  Benzene => Phenol. Benzene + Oxygen + NADH + H+ <=> Phenol + NAD+ + H2O (R10042, EC 1.14.13.244). Catalysed by phenol/toluene 2-monooxygenase (NADH) P3/A3: CVV65_10610, CVV65_11330; phenol/toluene 2-monooxygenase (NADH) P1/A1: CVV65_10620, CVV65_11340; phenol/toluene 2-monooxygenase (NADH) P2/A2: CVV65_10615, CVV65_11335.
  Phenol => Catechol. Phenol + Oxygen + NADH + H+ <=> Catechol + NAD+ + H2O (R10043, EC 1.14.13.244). Catalysed by phenol/toluene 2-monooxygenase (NADH) P3/A3: CVV65_10610, CVV65_11330; phenol/toluene 2-monooxygenase (NADH) P1/A1: CVV65_10620, CVV65_11340; phenol/toluene 2-monooxygenase (NADH) P2/A2: CVV65_10615, CVV65_11335.
  3-Oxoadipyl-CoA => Succinyl-CoA + Acetyl-CoA. Succinyl-CoA + Acetyl-CoA <=> CoA + 3-Oxoadipyl-CoA (R00829, EC 2.3.1.16). Catalysed by acetyl-CoA acyltransferase: CVV65_04125, CVV65_10855.
  Parapyruvate => Pyruvate. Parapyruvate <=> 2 Pyruvate (R00008, EC 4.1.3.17). Catalysed by 4-hydroxy-4-methyl-2-oxoglutarate aldolase: CVV65_13240.
  4-Hydroxybenzoate <=> 3,4-Dihydroxybenzoate. 4-Hydroxybenzoate + Oxygen + NADPH + H+ <=> 3,4-Dihydroxybenzoate + NADP+ + H2O (R01298, EC 1.14.13.2). Catalysed by p-hydroxybenzoate 3-monooxygenase: CVV65_11370.
  3-Hydroxypimeloyl-CoA => 3-Oxopimeloyl-CoA. 3-Hydroxypimeloyl-CoA + NAD+ <=> 3-Oxopimeloyl-CoA + NADH + H+ (R05305, EC 1.1.1.35). Catalysed by 3-hydroxyacyl-CoA dehydrogenase: CVV65_10860.
  3-Oxopimeloyl-CoA => Glutaryl-CoA. 3-Oxopimeloyl-CoA + CoA <=> Glutaryl-CoA + Acetyl-CoA (R05586, EC 2.3.1.16). Catalysed by acetyl-CoA acyltransferase: CVV65_04125, CVV65_10855.
  (S)-3-Hydroxybutanoyl-CoA => Acetoacetyl-CoA. (S)-3-Hydroxybutanoyl-CoA + NADP+ <=> Acetoacetyl-CoA + NADPH + H+ (R01976, EC 1.1.1.157). Catalysed by 3-hydroxybutyryl-CoA dehydrogenase: CVV65_05875, CVV65_09890, CVV65_12725, CVV65_16220.
  Acetoacetyl-CoA => Acetyl-CoA. 2 Acetyl-CoA <=> CoA + Acetoacetyl-CoA (R00238, EC 2.3.1.16, 2.3.1.9). Catalysed by acetyl-CoA C-acetyltransferase: CVV65_16015, CVV65_16225; acetyl-CoA acyltransferase: CVV65_04125, CVV65_10855.
  Glutaryl-CoA => Glutaconyl-1-CoA. Glutaryl-CoA + Acceptor <=> Glutaconyl-1-CoA + Reduced acceptor (R05579, EC 1.3.99.32). Catalysed by glutaryl-CoA dehydrogenase (non-decarboxylating): CVV65_03285.
  4-Carboxy-4-hydroxy-2-oxoadipate <=> Oxaloacetate + Pyruvate (R00350, EC 4.1.3.17). Catalysed by 4-hydroxy-4-methyl-2-oxoglutarate aldolase: CVV65_13240.
  3-Sulfocatechol => 2-Hydroxymuconate. 3-Sulfocatechol + Oxygen + H2O <=> 2-Hydroxymuconate + Sulfite (R07795, EC 1.13.11.2). Catalysed by catechol 2,3-dioxygenase: CVV65_03265, CVV65_10370, CVV65_10630, CVV65_11350.

Modules complete in this genome:
  Catechol meta-cleavage, catechol => acetyl-CoA / 4-methylcatechol => propanoyl-CoA (M00569)
